Pathway: clathrin-mediated endocytosis pathway
Species: Chlorocebus sabaeus
Database: Rat Genome Database Pathway Ontology annotations
Description: The clathrin-mediated endocytosis pathway involves clathrin-coated vesicles used for the engulfment of material.
Identifier: PW:0001142
Parent terms: is a endocytosis pathway
Evidence codes: ISO sequence orthology

Genes annotated directly (1):
- FCGR2B (Fc gamma receptor IIb): ISO PMID:17680646
